Vesicle trafficking > exocytic trafficking > exocytosis regulation > Exocyst-associated SCD complex > component SCD2
Magnolia biondii, MapMan bin assignment (PLAZA 5.0)

Identifier: 22.5.2.1.2
Parent bin: Vesicle trafficking > exocytic trafficking > exocytosis regulation > Exocyst-associated SCD complex

Genes assigned to this bin (1):
- MBI11_g11873_MAGBIO
